Pathway: Pathways of neurodegeneration - multiple diseases - Acinonyx jubatus (cheetah) (part 1 of 2)
KEGG pathway aju05022
Organism: Acinonyx jubatus (cheetah) (Eukaryotes > Animals > Mammals > Carnivora)
Genes are placed on KEGG's reference pathway by orthology. The organism may not use every step.
Class: Human Diseases > Neurodegenerative disease

[Interactions and regulation (reference wiring, genes placed by orthology)]
- Protein binds UBA52 group (UBA52, RPS27A, UBC, UBB, 128311958 [RP-L40e], 106973238 [RP-S27Ae]).
- PRNP inhibits the complex of PSMA6 group (PSMA6, PSMA2, PSMA4, PSMA7, PSMA8, PSMA5, PSMA1, PSMA3, PSMB6, PSMB7, PSMB3, PSMB2, PSMB5, PSMB1, PSMB4) + PSMC2 group (PSMC2, PSMC1, PSMC4, PSMC6, PSMC3, PSMC5, PSMD2, PSMD1, PSMD3, PSMD9, PSMD12, PSMD11, PSMD6, PSMD7, PSMD13, PSMD4, PSMD14, PSMD8, ADRM1, SEM1, 113598549 [SHFM1]).
- SOD1 inhibits the complex of PSMA6 group + PSMC2 group.
- SNCA inhibits the complex of PSMA6 group + PSMC2 group.
- Amyloid beta protein 40/Amyloid beta protein 42 inhibits the complex of PSMA6 group + PSMC2 group.
- HTT inhibits the complex of PSMA6 group + PSMC2 group.
- TARDBP indirectly activates PSMA6 group.
- Amyloid beta protein 40/Amyloid beta protein 42 activates CHRM1/CHRM3/CHRM5 and GRIN1 group (GRIN1, GRIN2A, GRIN2B, GRIN2C, GRIN2D).
- Amyloid beta protein 40/Amyloid beta protein 42 indirectly activates GRM5.
- CHRM1/CHRM3/CHRM5 activates GNAQ.
- GNAQ activates PLCB2 group (PLCB2, PLCB4, PLCB1, PLCB3, PLCG1).
- PLCB2 group activates Diacylglycerol and D-myo-Inositol 1,4,5-trisphosphate.
- Diacylglycerol activates PRKCA/PRKCB/PRKCG.
- PRKCA/PRKCB/PRKCG inhibits TRPC3.
- D-myo-Inositol 1,4,5-trisphosphate activates ITPR1/ITPR2/ITPR3.
- GRM5 activates GNAQ.
- Acetylcholine activates CHRM1/CHRM3/CHRM5.
- SPTBN2 inhibits GRM1 by phosphorylation.
- GRM1 activates GNAQ.
- UBE2L3/UBE2L6 binds UBA52 group.
- PRNP indirectly activates GRIN1 group.
- PSEN1/PSEN2 activates ITPR1/ITPR2/ITPR3 and RYR1/RYR2/RYR3.
- VAPB inhibits ATF6.
- ATF6 induces expression of DDIT3, HSPA5 and XBP1.
- UBA1/UBA7 binds UBA52 group.
- L-Glutamate activates GRM5, GRIN1 group and GRIA1 group (GRIA1, GRIA2, GRIA3, GRIA4).
- PDYN activates GRIN1 group.
- HTT has lost its interaction with DLG4.
- DLG4 activates GRIN1 group.
- PRKN activates PLCB2 group.
- HTT activates ITPR1/ITPR2/ITPR3.
- ATXN3 activates ITPR1/ITPR2/ITPR3.
- Calcium cation activates CALM3 group (CALM3, CALM2, CALML4, CALML6, CALM1, 106988135 [CALM], 106988136 [CALM]).
- CALM3 group activates PPP3CB group (PPP3CB, PPP3CC, PPP3CA, PPP3R1, PPP3R2).
- PPP3CB group activates BAD by dephosphorylation.
- BAD indirectly activates 106973875 [CYC] group (106973875 [CYC], 106982840 [CYC], 106986613 [CYC], 128316364 [CYC]).
- 106973875 [CYC] group activates CASP9.
- CASP9 activates CASP3.
- SOD1 inhibits HSPA5.
- HSPA5 inhibits ATF6, ERN1 and EIF2AK3.
- ERN1 activates XBP1 and TRAF2.
- TRAF2 activates MAP3K5 and 106976502 [CASP12].
- MAP3K5 activates MAP2K7.
- MAP2K7 activates MAPK9/MAPK10/MAPK8 by phosphorylation.
- XBP1 induces expression of DDIT3.
- EIF2AK3 activates EIF2S1.
- EIF2S1 activates ATF4.
- ATF4 induces expression of DDIT3.
- SNCA inhibits HSPA5.
- Amyloid beta protein 40/Amyloid beta protein 42 activates CACNA1B group (CACNA1B, CACNA1C, CACNA1D, CACNA1F, CACNA1S), CHRNA7 and FAS.
- FAS activates FADD.
- FADD activates CASP8.
- CASP8 activates BID.
- BID activates BAX and BAK1.
- PRNP inhibits CACNA1B group.
- HTT inhibits STX1A.
- STX1A inhibits CACNA1B group.
- PRNP inhibits HSPA5.
- HTT activates MAP3K10.
- MAP3K10 activates MAP2K7 by phosphorylation.
- Rotenone inhibits ND1 group (ND1, ND2, ND3, ND4, ND4L, ND5, ND6, NDUFV1, NDUFV2, NDUFV3, NDUFA2, NDUFA3, NDUFA5, NDUFA6, NDUFA7, NDUFA8, NDUFA9, NDUFA10, NDUFAB1, NDUFA11, NDUFA13, NDUFB1, NDUFB2, NDUFB3, NDUFB4, NDUFB5, NDUFB6, NDUFB7, NDUFB8, NDUFB9, NDUFB10, NDUFB11, NDUFS1, NDUFS2, NDUFS3, NDUFS4, NDUFS5, NDUFS6, NDUFS7, NDUFS8, NDUFC1, NDUFC2).
- FASLG activates FAS.
- 1-Methyl-4-phenylpyridinium inhibits ND1 group.
- PINK1 inhibits ND1 group.
- SNCA inhibits ND1 group.
- TARDBP inhibits ND1 group.
- LRRK2 indirectly activates 106973875 [CYC] group.
- HTT has lost its interaction with the complex of HIP1 + IFT57 + CASP8.
- The complex of HIP1 + IFT57 + CASP8 activates CASP3.
- 106976502 [CASP12] activates CASP3.
- Maneb inhibits CYTB group (CYTB, 106975763 [UQCRFS1], 106965683 [CYC1], 106979218 [QCR1], 106970509 [QCR2], 106973356 [QCR6], 106983863 [QCR7], 106970708 [QCR8], 106985465 [QCR9], 106983706 [QCR10]).
- SOD1 inhibits VDAC1.
- SOD1 indirectly activates Superoxide/Hydrogen peroxide.
- Amyloid beta protein 40/Amyloid beta protein 42 inhibits COX3 group (COX3, COX1, COX2, 106986011 [COX4], 106971690 [COX6A], 106976368 [COX6A], 106979089 [COX6A], 113593345 [COX6B], 106980041 [COX6C], 106980214 [COX7A], 106978596 [COX7C], 106981758 [COX8]).
- HTT inhibits SDHA group (SDHA, SDHB, SDHC, SDHD) and CYTB group.
- BCL2 inhibits VDAC1.
- HTRA2 inhibits 106973875 [CYC] group.
- TRAP1 inhibits 106973875 [CYC] group.
- APAF1 activates CASP9.
- PINK1 has lost its interaction with PRKN.
- PRKN has lost its interaction with MFN1/MFN2.
- Amyloid beta protein 40/Amyloid beta protein 42 activates PPID.
- Amyloid beta protein 40/Amyloid beta protein 42 inhibits HSD17B10.
- HSD17B10 activates VDAC1 group (VDAC1, SLC25A5, SLC25A6, SLC25A4, SLC25A31, PPIF, VDAC2, VDAC3, 106970551 [SLC25A4S], 106976249 [VDAC3]).
- VDAC1 group indirectly activates 106973875 [CYC] group.
- PPID activates VDAC1 group.
- PARK7 has lost its interaction with BCL2L1.
- BCL2L1 has lost its interaction with BAX.
- BAX indirectly activates 106973875 [CYC] group.
- PRKN has lost its interaction with BAX.
- TNF activates TNFRSF1A/TNFRSF1B.
- TNFRSF1A/TNFRSF1B activates DAXX.
- DAXX activates MAP3K5.
- MAP3K5 activates MAP2K3 and MAP2K6 by phosphorylation.
- MAP2K3 activates MAPK14 group (MAPK14, MAPK13, MAPK12, MAPK11) by phosphorylation.
- MAP2K6 activates MAPK14 group by phosphorylation.
- OPTN has lost its interaction with MAP1LC3B group (MAP1LC3B, MAP1LC3C, MAP1LC3A, 106972090 [MAP1LC], 106975556 [MAP1LC]).
- NEFL inhibits KIF5C group (KIF5C, KIF5A, KIF5B, KLC3, KLC4).
- The complex of TBK1 + TANK activates SMCR8 by phosphorylation.
- The complex of TBK1 + TANK has lost its interaction with SQSTM1.
- SQSTM1 has lost its interaction with MAP1LC3B group.
- RAB1A has lost its interaction with C9orf72.
- C9orf72 has lost its interaction with the complex of ULK1/ULK2 + ATG13 + ATG101.
- The complex of ULK1/ULK2 + ATG13 + ATG101 activates the complex of BECN1/BECN2 + PIK3R4 by phosphorylation.
- AMBRA1 activates BECN1/BECN2 by phosphorylation.
- HTT inhibits BECN1/BECN2.
- ATXN3 has lost its interaction with BECN1/BECN2.
- ALS2 has lost its interaction with RAB5A.
- ALS2 binds RAC1.
- PSEN1 activates GSK3B.
- GSK3B inhibits KIF5C group by phosphorylation.
- NEFM inhibits KIF5C group.
- NEFH inhibits KIF5C group.
- MTOR inhibits ULK1/ULK2.
- ATG101 activates RB1CC1 by phosphorylation.
- The complex of BECN1/BECN2 + PIK3R4 + NRBF2 + PIK3C3 + ATG14 activates 1-Phosphatidyl-1D-myo-inositol 3-phosphate.
- 1-Phosphatidyl-1D-myo-inositol 3-phosphate activates WIPI1/WIPI2 and ZFYVE1.
- ATG2A/ATG2B binds WIPI1/WIPI2.
- Calcium cation activates PPP3CB group and CAPN1/CAPN2.
- CAPN1/CAPN2 activates CDK5R1.
- PPP3CB group activates GSK3B.
- GSK3B activates MAPT by phosphorylation.
- MAPT inhibits TUBA8 group (TUBA8, TUBA1B, TUBA4A, TUBAL3, 106969284 [TUBA], 106969285 [TUBA], 106972801 [TUBA], 106983635 [TUBA], 128313779 [TUBA]) and TUBB group (TUBB, TUBB1, TUBB4A, TUBB2A, TUBB6, TUBB4B, 106973526 [TUBB], 106976166 [TUBB]).
- CALM3 group activates CAMK2B group (CAMK2B, CAMK2G, CAMK2D, CAMK2A).
- CAMK2B group activates MAPT by phosphorylation.
- CDK5R1 activates MAPT by phosphorylation.
- PRNP activates GSK3B and CSNK2A2/CSNK2A1/CSNK2B.
- CSNK2A2/CSNK2A1/CSNK2B inhibits KIF5C group by phosphorylation.
- HTT activates MAPK9/MAPK10/MAPK8.
- MAPK9/MAPK10/MAPK8 inhibits KIF5C group by phosphorylation.
- FZD7 group (FZD7, FZD1, FZD2, FZD3, FZD4, FZD5, FZD8, FZD6, FZD9, FZD10) activates DVL2/DVL3/DVL1.
- DVL2/DVL3/DVL1 inhibits GSK3B.
- GSK3B inhibits CTNNB1 by phosphorylation.
- CDK5 activates MAPT by phosphorylation.
- SOD1 inhibits DNAH3 group (DNAH3, DNAH10, DNALI1, DNAI1, DNAI2, DNAL1, DNAL4).
- Amyloid beta protein 40/Amyloid beta protein 42 activates AGER.
- Amyloid beta protein 40/Amyloid beta protein 42 indirectly activates DKK1/DKK2/DKK4.
- DKK1/DKK2/DKK4 inhibits WNT1 group (WNT1, WNT2B, WNT2, WNT3A, WNT3, WNT4, WNT5B, WNT5A, WNT6, WNT7A, WNT7B, WNT8B, WNT8A, WNT9A, WNT9B, WNT10B, WNT10A, WNT11, WNT16).
- WNT1 group activates the complex of LRP6/LRP5 + FZD7 group.
- AGER activates HRAS/KRAS/NRAS and NOX1/CYBB/NOX4.
- NOX1/CYBB/NOX4 activates Superoxide.
- Superoxide activates RELA/NFKB1.
- RELA/NFKB1 induces expression of NOS2, PTGS2, TNF, IL6, IL1A/IL1B and CSF1.
- HRAS/KRAS/NRAS activates ARAF/BRAF/RAF1.
- ARAF/BRAF/RAF1 activates MAP2K1/MAP2K2 by phosphorylation.
- MAP2K1/MAP2K2 activates MAPK3/MAPK1 by phosphorylation.
- [Protein]-N(epsilon)-(carboxymethyl)lysine/[Protein]-N(epsilon)-(carboxyethyl)lysine/[Protein]-pyrraline activates AGER.

[Genes]
- WNT2B (106969623): wingless-type MMTV integration site family, member 2 [K00182]
- WNT2 (106970665): wingless-type MMTV integration site family, member 2 [K00182]
- SDHA (106988566): succinate dehydrogenase [ubiquinone] flavoprotein subunit, mitochondrial isoform X1 [K00234; EC 1.3.5.1]
- SDHB (106975612): succinate dehydrogenase [ubiquinone] iron-sulfur subunit, mitochondrial isoform X1 [K00235; EC 1.3.5.1]
- SDHC (106978541): succinate dehydrogenase (ubiquinone) cytochrome b560 subunit [K00236]
- SDHD (106984276): succinate dehydrogenase (ubiquinone) membrane anchor subunit [K00237]
- WNT3A (106985206): wingless-type MMTV integration site family, member 3 [K00312]
- WNT3 (106988834): wingless-type MMTV integration site family, member 3 [K00312]
- WNT4 (113599491): wingless-type MMTV integration site family, member 4 [K00408]
- 106975763: cytochrome b-c1 complex subunit Rieske, mitochondrial [K00411; EC 7.1.1.8]
- CYTB (2654014): ubiquinol-cytochrome c reductase cytochrome b subunit [K00412]
- 106965683: ubiquinol-cytochrome c reductase cytochrome c1 subunit [K00413]
- 106979218: cytochrome b-c1 complex subunit 1, mitochondrial isoform X1 [K00414]
- 106970509: cytochrome b-c1 complex subunit 2, mitochondrial [K00415]
- 106973356: ubiquinol-cytochrome c reductase subunit 6 [K00416]
- 106983863: ubiquinol-cytochrome c reductase subunit 7 [K00417]
- 106970708: ubiquinol-cytochrome c reductase subunit 8 [K00418]
- 106985465: ubiquinol-cytochrome c reductase subunit 9 [K00419]
- 106983706: ubiquinol-cytochrome c reductase subunit 10 [K00420]
- GPX3 (106967653): glutathione peroxidase 3 [K00432; EC 1.11.1.9]
- GPX2 (106971336): glutathione peroxidase 2 [K00432; EC 1.11.1.9]
- GPX1 (106979275): glutathione peroxidase 1 [K00432; EC 1.11.1.9]
- GPX8 (106987318): probable glutathione peroxidase 8 isoform X1 [K00432; EC 1.11.1.9]
- GPX7 (106987882): glutathione peroxidase 7 isoform X1 [K00432; EC 1.11.1.9]
- GPX6 (106989577): glutathione peroxidase 6 isoform X1 [K00432; EC 1.11.1.9]
- 106989578: epididymal secretory glutathione peroxidase [K00432; EC 1.11.1.9]
- WNT5B (106965408): wingless-type MMTV integration site family, member 5 [K00444]
- WNT5A (106967018): wingless-type MMTV integration site family, member 5 [K00444]
- WNT6 (106970073): wingless-type MMTV integration site family, member 6 [K00445]
- WNT7A (106978815): wingless-type MMTV integration site family, member 7 [K00572]
- WNT7B (113602684): wingless-type MMTV integration site family, member 7 [K00572]
- WNT8B (106966936): wingless-type MMTV integration site family, member 8 [K00714]
- WNT8A (106968544): wingless-type MMTV integration site family, member 8 [K00714]
- PIK3C3 (106972936): phosphatidylinositol 3-kinase catalytic subunit type 3 [K00914; EC 2.7.1.137]
- WNT9A (106985205): wingless-type MMTV integration site family, member 9 [K01064]
- WNT9B (106988831): wingless-type MMTV integration site family, member 9 [K01064]
- PLCG1 (106974495): 1-phosphatidylinositol 4,5-bisphosphate phosphodiesterase gamma-1 isoform X1 [K01116; EC 3.1.4.11]
- WNT10B (106969331): wingless-type MMTV integration site family, member 10 [K01357]
- WNT10A (106970053): wingless-type MMTV integration site family, member 10 [K01357]
- CAPN1 (106971147): calpain-1 catalytic subunit [K01367; EC 3.4.22.52]
- WNT11 (106976446): wingless-type MMTV integration site family, member 11 [K01384]
- WNT16 (106970656): wingless-type MMTV integration site family, member 16 [K01558]
- APAF1 (106973746): apoptotic protease-activating factor [K02084]
- APC (106973163): adenomatosis polyposis coli protein [K02085]
- APC2 (106983719): adenomatosis polyposis coli protein [K02085]
- CDK5 (113596750): cyclin-dependent kinase 5 [K02090; EC 2.7.11.22]
- CTNNB1 (106966666): catenin beta 1 [K02105]
- ATP8 (2654016): F-type H+-transporting ATPase subunit 8 [K02125]
- ATP6 (2654017): F-type H+-transporting ATPase subunit a [K02126]
- ATP5PB (106969635): F-type H+-transporting ATPase subunit b [K02127]
- ATP5MC3 (106988091): ATP synthase F(0) complex subunit C3, mitochondrial [K02128]
- ATP5PF (106983463): F-type H+-transporting ATPase subunit 6 [K02131]
- ATP5F1A (106972958): F-type H+-transporting ATPase subunit alpha [K02132]
- ATP5F1B (106986914): ATP synthase subunit beta, mitochondrial [K02133; EC 7.1.2.2]
- ATP5F1D (106983723): F-type H+-transporting ATPase subunit delta [K02134]
- ATP5F1E (106969917): F-type H+-transporting ATPase subunit epsilon [K02135]
- 113603003: F-type H+-transporting ATPase subunit epsilon [K02135]
- ATP5F1C (106981258): F-type H+-transporting ATPase subunit gamma [K02136]
- ATP5PO (106966448): F-type H+-transporting ATPase subunit O [K02137]
- ATP5PD (106987799): F-type H+-transporting ATPase subunit d [K02138]
- AXIN1 (106977359): axin 1 [K02157]
- BAD (106981699): Bcl-2-antagonist of cell death [K02158]
- BAX (106988699): apoptosis regulator BAX [K02159]
- BCL2 (106985187): apoptosis regulator Bcl-2 [K02161]
- DKK1 (106969515): dickkopf 1/2/4 [K02165]
- DKK2 (106984318): dickkopf 1/2/4 [K02165]
- DKK4 (106990026): dickkopf 1/2/4 [K02165]
- CALM3 (106973635): calmodulin-3 [K02183]
- CALM2 (106977221): calmodulin-2 [K02183]
- CALML4 (106980445): LOW QUALITY PROTEIN: calmodulin-like protein 4 [K02183]
- CALML6 (106984637): calmodulin-like protein 6 isoform X1 [K02183]
- CALM1 (106987911): calmodulin-1 [K02183]
- 106988135: calmodulin-like [K02183]
- 106988136: calmodulin-like protein 3 [K02183]
- CASP3 (106979326): caspase-3 isoform X3 [K02187; EC 3.4.22.56]
- FZD2 (106974284): frizzled-2 [K02235]
- COX1 (2654020): cytochrome c oxidase subunit I [K02256; EC 7.1.1.9]
- COX2 (2654015): cytochrome c oxidase subunit 2 [K02261]
- COX3 (2654021): cytochrome c oxidase subunit 3 [K02262]
- 106986011: cytochrome c oxidase subunit 4 isoform 2, mitochondrial isoform X2 [K02263]
- 106971690: cytochrome c oxidase subunit 6A1, mitochondrial [K02266]
- 106976368: cytochrome c oxidase subunit 6A1, mitochondrial-like [K02266]
- 106979089: cytochrome c oxidase subunit 6A2, mitochondrial [K02266]
- 113593345: cytochrome c oxidase subunit 6B2 isoform X1 [K02267]
- 106980041: cytochrome c oxidase subunit 6c [K02268]
- 106980214: cytochrome c oxidase subunit 7A2, mitochondrial [K02270]
- 106978596: cytochrome c oxidase subunit 7c [K02272]
- 106981758: cytochrome c oxidase subunit 8 [K02273]
- DAXX (106976080): death domain-associated protein 6 [K02308]
- FZD3 (106983024): frizzled-3 isoform X2 [K02329]
- DVL2 (106972415): segment polarity protein dishevelled [K02353]
- DVL3 (106983787): segment polarity protein dishevelled [K02353]
- DVL1 (106988759): segment polarity protein dishevelled [K02353]
- FZD4 (106967740): frizzled-4 [K02354]
- FADD (106982870): FAS-associated death domain protein [K02373]
- FZD5 (106967100): frizzled-5 [K02375]
- FZD8 (113603657): frizzled-8 [K02375]
- FZD6 (106980059): frizzled-6 [K02376]
- FZD7 (106978285): frizzled-7 [K02432]
- FZD1 (106987276): frizzled-1 [K02432]
- NFKB1 (106984704): nuclear factor NF-kappa-B p105 subunit [K02580]
- PRKCA (106975306): protein kinase C alpha type isoform X1 [K02677; EC 2.7.11.13]
- PSMA1 (106989118): proteasome subunit alpha type-1 isoform X1 [K02725; EC 3.4.25.1]
- PSMA2 (106977742): proteasome subunit alpha type-2 [K02726; EC 3.4.25.1]
- PSMA3 (106974593): proteasome subunit alpha type-3 [K02727; EC 3.4.25.1]
- PSMA4 (106988494): proteasome subunit alpha type-4 [K02728; EC 3.4.25.1]
- PSMA5 (106977738): proteasome subunit alpha type-5 [K02729; EC 3.4.25.1]
- PSMA6 (106965510): proteasome subunit alpha type-6 isoform X1 [K02730; EC 3.4.25.1]
- PSMA7 (106969910): proteasome subunit alpha type-7 [K02731; EC 3.4.25.1]
- PSMA8 (106978472): proteasome subunit alpha-type 8 [K02731; EC 3.4.25.1]
- PSMB1 (106978656): proteasome subunit beta type-1 [K02732; EC 3.4.25.1]
- PSMB2 (106973239): proteasome subunit beta type-2 isoform X1 [K02734; EC 3.4.25.1]
- PSMB3 (106980496): proteasome subunit beta type-3 [K02735; EC 3.4.25.1]
- PSMB4 (106979577): proteasome subunit beta type-4 [K02736; EC 3.4.25.1]
- PSMB5 (106988237): proteasome subunit beta type-5 [K02737; EC 3.4.25.1]
- PSMB6 (106972399): proteasome subunit beta type-6 [K02738; EC 3.4.25.1]
- PSMB7 (106965316): proteasome subunit beta type-7 [K02739; EC 3.4.25.1]
- HRAS (106987957): GTPase HRas isoform X1 [K02833]
- FZD9 (106980711): frizzled-9 [K02842]
- FZD10 (106986936): frizzled-10 [K02842]
- UBA52 (106969077): ubiquitin-60S ribosomal protein L40 [K02927]
- 128311958: LOW QUALITY PROTEIN: ubiquitin-60S ribosomal protein L40-like [K02927]
- 106973238: ubiquitin-40S ribosomal protein S27a-like [K02977]
- RPS27A (106976779): ubiquitin-40S ribosomal protein S27a [K02977]
- PSMD2 (106983801): 26S proteasome regulatory subunit N1 [K03028]
- PSMD4 (106980012): 26S proteasome regulatory subunit N10 [K03029]
- PSMD14 (106984610): 26S proteasome non-ATPase regulatory subunit 14 [K03030]
- PSMD8 (106980253): 26S proteasome regulatory subunit N12 [K03031]
- PSMD1 (106989227): 26S proteasome regulatory subunit N2 [K03032]
- PSMD3 (106980540): 26S proteasome regulatory subunit N3 [K03033]
- PSMD12 (106975332): 26S proteasome regulatory subunit N5 [K03035]
- PSMD11 (106985242): 26S proteasome regulatory subunit N6 [K03036]
- PSMD6 (106968826): 26S proteasome regulatory subunit N7 [K03037]
- PSMD7 (106972200): 26S proteasome regulatory subunit N8 [K03038]
- PSMD13 (106987956): 26S proteasome regulatory subunit N9 [K03039]
- PSMC2 (106972735): 26S proteasome regulatory subunit T1 [K03061]
- PSMC1 (106989365): 26S proteasome regulatory subunit 4 [K03062]
- PSMC4 (106979635): 26S proteasome regulatory subunit T3 [K03063]
- PSMC6 (106981963): 26S proteasome regulatory subunit T4 [K03064]
- PSMC3 (106978017): 26S proteasome regulatory subunit T5 [K03065]
- PSMC5 (106978694): 26S proteasome regulatory subunit T6 [K03066]
- LRP6 (106965642): low-density lipoprotein receptor-related protein 6 isoform X1 [K03068]
- LRP5 (106971089): low-density lipoprotein receptor-related protein 5 isoform X1 [K03068]
- FRAT1 (113600380): frequently rearranged in advanced T-cell lymphomas 1 [K03069]
- GSK3B (106968274): glycogen synthase kinase-3 beta isoform X2 [K03083; EC 2.7.11.26]
- FRAT2 (128312599): frequently rearranged in advanced T-cell lymphomas 2 [K03096]
- CSNK2A2 (106977015): casein kinase II subunit alpha' isoform X1 [K03097; EC 2.7.11.1]
- CSNK2A1 (106986007): casein kinase II subunit alpha isoform X1 [K03097; EC 2.7.11.1]
- CSNK2B (106983967): casein kinase II subunit beta [K03115]
- TNF (106983958): tumor necrosis factor superfamily, member 2 [K03156]
- TNFRSF1A (106965450): tumor necrosis factor receptor superfamily member 1A [K03158]
- TRAF2 (106989490): TNF receptor-associated factor 2 isoform X1 [K03173; EC 2.3.2.27]
- UBA1 (106972849): ubiquitin-like modifier-activating enzyme 1 [K03178; EC 6.2.1.45]
- WNT1 (106969330): wingless-type MMTV integration site family, member 1 [K03209]
- EIF2S1 (106971552): eukaryotic translation initiation factor 2 subunit 1 [K03237]
- CAT (106976931): catalase [K03781; EC 1.11.1.6]
- CAPN2 (106983173): calpain-2 catalytic subunit isoform X1 [K03853; EC 3.4.22.53]
- ND1 (2654018): NADH dehydrogenase subunit 1 [K03878; EC 7.1.1.2]
- ND2 (2654019): NADH dehydrogenase subunit 2 [K03879; EC 7.1.1.2]
- ND3 (2654022): NADH dehydrogenase subunit 3 [K03880; EC 7.1.1.2]
- ND4 (2654024): NADH dehydrogenase subunit 4 [K03881; EC 7.1.1.2]
- ND4L (2654023): NADH dehydrogenase subunit 4L [K03882; EC 7.1.1.2]
- ND5 (2654012): NADH dehydrogenase subunit 5 [K03883; EC 7.1.1.2]
- ND6 (2654013): NADH dehydrogenase subunit 6 [K03884; EC 7.1.1.2]
- NDUFS1 (106976705): NADH-ubiquinone oxidoreductase 75 kDa subunit, mitochondrial [K03934; EC 7.1.1.2]
- NDUFS2 (106978535): NADH dehydrogenase [ubiquinone] iron-sulfur protein 2, mitochondrial [K03935; EC 7.1.1.2]
- NDUFS3 (106978014): NADH dehydrogenase [ubiquinone] iron-sulfur protein 3, mitochondrial [K03936; EC 7.1.1.2]
- NDUFS4 (106987822): NADH dehydrogenase (ubiquinone) Fe-S protein 4 [K03937]
- NDUFS5 (106973277): NADH dehydrogenase (ubiquinone) Fe-S protein 5 [K03938]
- NDUFS6 (106985116): NADH dehydrogenase (ubiquinone) Fe-S protein 6 [K03939]
- NDUFS7 (106983725): NADH dehydrogenase [ubiquinone] iron-sulfur protein 7, mitochondrial [K03940; EC 7.1.1.2]
- NDUFS8 (106971093): NADH dehydrogenase [ubiquinone] iron-sulfur protein 8, mitochondrial isoform X1 [K03941; EC 7.1.1.2]
- NDUFV1 (106971097): NADH dehydrogenase [ubiquinone] flavoprotein 1, mitochondrial [K03942; EC 7.1.1.2]
- NDUFV2 (106965538): NADH dehydrogenase [ubiquinone] flavoprotein 2, mitochondrial [K03943; EC 7.1.1.2]
- NDUFV3 (106985643): NADH dehydrogenase (ubiquinone) flavoprotein 3 [K03944]
